# Vesicle trafficking > endocytic trafficking > ESCRT-mediated sorting > ESCRT-III complex > regulatory component PROS

Organism: Secale cereale
Source: MapMan bin assignment (PLAZA 5.0)

Genes assigned to this bin (1):
- GWHGASIY039414

Identifier: 22.4.1.3.8
Parent bin: Vesicle trafficking > endocytic trafficking > ESCRT-mediated sorting > ESCRT-III complex
